Organism: Terribacillus aidingensis. Proteins placed by automatic annotation (unreviewed entries).

Sub-pathway: 1,4-dihydroxy-2-naphthoate from chorismate
Step 2 of 7: 2-succinyl-5-enolpyruvyl-6-hydroxy-3-cyclohexene-1-carboxylic-acid synthase (EC 2.2.1.9). Genes: menD (SAMN05421503_1091, A0A285N916)
  isochorismate + 2-oxoglutarate + H(+) = 5-enolpyruvoyl-6-hydroxy-2-succinyl-cyclohex-3-ene-1-carboxylate + CO2 [RHEA:25593]
Step 3 of 7: 2-succinyl-6-hydroxy-2,4-cyclohexadiene-1-carboxylate synthase (EC 4.2.99.20). Genes: menH (SAMN05421503_1092, A0A285N949)
  5-enolpyruvoyl-6-hydroxy-2-succinyl-cyclohex-3-ene-1-carboxylate = (1R,6R)-6-hydroxy-2-succinyl-cyclohexa-2,4-diene-1-carboxylate + pyruvate [RHEA:25597]
Step 5 of 7: o-succinylbenzoate--CoA ligase (EC 6.2.1.26). Genes: menE (SAMN05421503_1094, A0A285NEB3)
  2-succinylbenzoate + ATP + CoA = 2-succinylbenzoyl-CoA + AMP + diphosphate [RHEA:17009]
Step 6 of 7: 1,4-dihydroxy-2-naphthoyl-CoA synthase (EC 4.1.3.36). Genes: menB (SAMN05421503_1093, A0A285N9M1)
  2-succinylbenzoyl-CoA + H(+) = 1,4-dihydroxy-2-naphthoyl-CoA + H2O [RHEA:26562]

Not placed at a step:
Other members. Genes: SAMN05421503_1095 (A0A285N915)

Pathway: 1,4-dihydroxy-2-naphthoate biosynthesis (quinol/quinone metabolism) in Terribacillus aidingensis.
